Organism: Neoasaia chiangmaiensis. Proteins placed by automatic annotation (unreviewed entries).

Sub-pathway: xanthine from guanine
Step 1 of 1: guanine deaminase (EC 3.5.4.3). Genes: A0U93_04390 (A0A1U9KNB6)
  guanine + H2O + H(+) = xanthine + NH4(+) [RHEA:14665]

Pathway: guanine degradation (purine metabolism) in Neoasaia chiangmaiensis.
